Pathway: beta-Lactam resistance - Planococcus kocurii
KEGG pathway pku01501
Organism: Planococcus kocurii (Prokaryotes > Bacteria > Bacilli > Planococcus)
The steps and any description are KEGG's general ones. This genome's genes are matched to them by orthology.
Class: Human Diseases > Drug resistance: antimicrobial

The beta-lactam antibiotics are the most widely used group of antibiotics, which exert their effect by interfering with the structural crosslinking of peptidoglycans in bacterial cell walls. Over the past decades, a rapid increase in the number of beta-lactam-resistant clinical isolates is observed. Bacterial resistance to beta-lactam antibiotics can be achieved by any of the following strategies: producing inactivating enzymes called beta-lactamases, altering the beta-lactam targets of penicillin-binding proteins (PBPs), reducing transport of beta-lactams into the periplasmic space via changes in porins, and using the mechanisms for exclusion of beta-lactams by way of efflux pumps. Resistance may result from intrinsic properties of organisms, through gene mutations, and through plasmid- and transposon-specified genes.

Interactions and regulation (reference wiring, genes placed by orthology):
- Key: -> activation, -| inhibition, => induced expression, =| repressed expression, --- binding, -+- dissociation, ..> indirect effect, -/- lost interaction, ... state change.
- beta-Lactam antibiotics -| AUO94_06930 [mrcA]; AUO94_10720 [pbp1b]; AUO94_15735 [abcA]
- beta-Lactam antibiotics -> AUO94_15830 [oppA] group (AUO94_15830 [oppA], AUO94_05135 [oppA], AUO94_15825 [oppB], AUO94_05140 [oppB], AUO94_15820 [oppC], AUO94_05145 [oppC], AUO94_15815 [oppD], AUO94_05150 [oppD], AUO94_05155 [oppF]) (indirect effect)

Genes:
- AUO94_15830: peptide ABC transporter substrate-binding protein [K15580]
- AUO94_05135: peptide ABC transporter substrate-binding protein [K15580]
- AUO94_15825: peptide ABC transporter permease [K15581]
- AUO94_05140: peptide ABC transporter permease [K15581]
- AUO94_15820: peptide ABC transporter permease [K15582]
- AUO94_05145: peptide ABC transporter permease [K15582]
- AUO94_15815: peptide ABC transporter ATP-binding protein [K15583]
- AUO94_05150: peptide ABC transporter ATP-binding protein [K15583]
- AUO94_05155: peptide ABC transporter ATP-binding protein [K10823]
- AUO94_15735: multidrug ABC transporter permease [K18104; EC 7.6.2.2]
- AUO94_06930: penicillin-binding protein [K05366; EC 2.4.99.28, 3.4.16.4]
- AUO94_10720: peptidoglycan glycosyltransferase [K03693]
